Metabolic network misc_iNJ661m of Mycobacterium tuberculosis (strain ATCC 25618 / H37Rv): one group of reactions.

- Hydroxymethylbilane synthase (HMBS): 4 porphobilinogen + H2O => hydroxymethylbilane + 4 NH4(+) [cytoplasm]. Genes: hemC
- 3-phosphoshikimate 1-carboxyvinyltransferase (PSCVT): 3-phosphoshikimate + phosphoenolpyruvate <=> 5-O-(1-carboxyvinyl)-3-phosphoshikimate + phosphate [cytoplasm]. Genes: aroA
- O succinylhomoserine lyase elimination reversible (SHSL4r): 2-oxobutanoate + H(+) + succinate + NH4(+) <=> O-succinyl-L-homoserine + H2O [cytoplasm]. Genes: metB and metZ
- Dihydropteroate synthase (DHPS2/FOLD3): 4-aminobenzoate + (7,8-dihydropterin-6-yl)methyl diphosphate => diphosphate + 7,8-dihydropteroate [cytoplasm]. Genes: folP1 or folP2
- Thiamine-phosphate diphosphorylase (TMPPP): 4-amino-2-methyl-5-(diphosphooxymethyl)pyrimidine + H(+) + 4-methyl-5-(2-phosphooxyethyl)-thiazole => diphosphate + thiamine phosphate [cytoplasm]. Genes: thiE
- Spermidine synthase (SPMS): S-adenosyl 3-(methylsulfanyl)propylamine + putrescine => S-methyl-5'-thioadenosine + spermidine + H(+) [cytoplasm]. Genes: speE
- Quinolinate synthase (QULNS): Iminoaspartate + dihydroxyacetone phosphate => quinolinate + phosphate + 2 H2O [cytoplasm]. Genes: nadA
- Cob(I)alamin adenosyltransferase (CBLAT): adenosylcob(III)alamin + triphosphate <=> Cbl + ATP [cytoplasm]. Genes: cobO
- UDP-N-acetylglucosamine 1-carboxyvinyltransferase (UAGCVT): UDP-N-acetyl-alpha-D-glucosamine + phosphoenolpyruvate => UDP-N-acetyl-3-O-(1-carboxyvinyl)-alpha-D-glucosamine + phosphate [cytoplasm]. Genes: murA
- Octaprenyl pyrophosphate synthase (OCTDPS): farnesyl diphosphate + 5 isopentenyl diphosphate => 5 diphosphate + octaprenyl diphosphate [cytoplasm]
- Cobinamide adenyltransferase (CBIAT): adenosylcob(III)inamide + triphosphate <=> ATP + Cobinamide [cytoplasm]. Genes: cobO
- Riboflavin synthase (RBFSa): 2-hydroxy-3-oxobutyl phosphate + 5-amino-6-(D-ribitylamino)uracil => 6,7-dimethyl-8-(1-D-ribityl)lumazine + 3 H(+) + phosphate + 2 H2O [cytoplasm]. Genes: ribC and ribH
- Decaprenyl synthase (DPPS): farnesyl diphosphate + 7 isopentenyl diphosphate => 7 diphosphate + all-trans-decaprenyl diphosphate + 3 H(+) [cytoplasm]
- Geranyltranstransferase (GRTT): (2E)-geranyl diphosphate + 3 H(+) + isopentenyl diphosphate => diphosphate + farnesyl diphosphate [cytoplasm]. Genes: Rv1086
- Riboflavin synthase (RBFSb): 2 6,7-dimethyl-8-(1-D-ribityl)lumazine + H(+) => 5-amino-6-(D-ribitylamino)uracil + riboflavin [cytoplasm]. Genes: ribC and ribH
- Undecaprenyl diphosphate synthase (UDCPDPS): farnesyl diphosphate + 8 isopentenyl diphosphate => 8 diphosphate + undecaprenyl diphosphate [cytoplasm]
- Cob(I)yrinic acid a,c-diamide adenosyltransferase (CYRDAAT): ATP + Cob(I)yrinate a,c diamide => adenosylcob(III)yrinate a,c-diamide + triphosphate [cytoplasm]. Genes: cobO
- 3-deoxy-D-arabino-heptulosonate 7-phosphate synthetase (DDPA): D-erythrose 4-phosphate + phosphoenolpyruvate + H2O => 7-phospho-2-dehydro-3-deoxy-D-arabino-heptonate + phosphate [cytoplasm]. Genes: aroG
- Dimethylallyltranstransferase (DMATT): dimethylallyl diphosphate + isopentenyl diphosphate => (2E)-geranyl diphosphate + diphosphate [cytoplasm]. Genes: MTCY78.30

Group: Transferases: transferring alkyl or aryl groups, other than methyl groups (EC 2.5)
